One subsystem of EMBL GEMs Nocardia paucivorans NBRC 100373, a genome-scale metabolic model of Nocardia paucivorans NBRC 100373: 20 reactions and 12 genes.
The model file names no subsystems; reactions are grouped by the subsystem or pathway that their identifiers have in BiGG, VMH, KEGG or MetaCyc, so a group may be only a fragment of its pathway.

1. Palmitoyl CoA desaturase  n C160CoA   n C161CoA, EC 1.14.19.1
   H+ + NADPH + O2 + Palmitoyl-CoA (n-C16:0CoA) => 2 H2O + Hexadecenoyl-CoA (n-C16:1CoA) + NADP+  (cytosol)
   Genes: WP_040791771.1

2. Stearoyl CoA desaturase  n C180CoA   n C181CoA, EC 1.14.19.1
   H+ + NADPH + O2 + Stearoyl-CoA (n-C18:0CoA) => 2 H2O + NADP+ + Octadecenoyl-CoA (n-C18:1CoA)  (cytosol)
   Genes: WP_040788487.1

3. Malonyl-CoA Decarboxylase cytoplasmic, EC 4.1.1.9
   H+ + Malonyl-CoA => Acetyl-CoA + CO2  (cytosol)
   Genes: WP_051132811.1

4. Fatty acid synthase  n C80   lumped reaction, EC 2.3.1.85
   Acetyl-CoA + 8 H+ + 3 Malonyl-CoA + 6 NADPH => 3 CO2 + 4 CoA + 2 H2O + 6 NADP+ + Octanoate (n-C8:0)  (cytosol)
   Genes: WP_040790545.1 and WP_083873883.1 and WP_083874656.1 and WP_085995119.1

5. Fatty acid synthase  n C100, EC 2.3.1.85
   3 H+ + Malonyl-CoA + 2 NADPH + Octanoate (n-C8:0) => CO2 + CoA + Decanoate (n-C10:0) + H2O + 2 NADP+  (cytosol)
   Genes: WP_040790545.1 and WP_083873883.1 and WP_083874656.1 and WP_085995119.1

6. Fatty acid synthase  n C120, EC 2.3.1.85
   Decanoate (n-C10:0) + 3 H+ + Malonyl-CoA + 2 NADPH => CO2 + CoA + Dodecanoate (n-C12:0) + H2O + 2 NADP+  (cytosol)
   Genes: WP_040790545.1 and WP_083873883.1 and WP_083874656.1 and WP_085995119.1

7. Fatty acid synthase  n C140, EC 2.3.1.85
   Dodecanoate (n-C12:0) + 3 H+ + Malonyl-CoA + 2 NADPH => CO2 + CoA + H2O + 2 NADP+ + Tetradecanoate (n-C14:0)  (cytosol)
   Genes: WP_040792855.1 or (WP_040790545.1 and WP_083873883.1 and WP_083874656.1 and WP_085995119.1)

8. Fatty acid oxidation (tetradecanoate)
   ATP + 7 CoA + 6 FAD + 6 H2O + 6 NAD+ + Tetradecanoate (n-C14:0) => 7 Acetyl-CoA + AMP + 6 FADH2 + 6 H+ + 6 NADH + Diphosphate  (cytosol)
   Genes: WP_040788008.1 and WP_040788009.1 and WP_040788967.1 and WP_040792832.1

9. Fatty acid synthase  n C160, EC 2.3.1.85
   3 H+ + Malonyl-CoA + 2 NADPH + Tetradecanoate (n-C14:0) => CO2 + CoA + H2O + Hexadecanoate (n-C16:0) + 2 NADP+  (cytosol)
   Genes: WP_040790545.1 and WP_083873883.1 and WP_083874656.1 and WP_085995119.1

10. Fatty acid oxidation (n-C16:0)
   ATP + 8 CoA + 7 FAD + 7 H2O + Hexadecanoate (n-C16:0) + 7 NAD+ => 8 Acetyl-CoA + AMP + 7 FADH2 + 7 H+ + 7 NADH + Diphosphate  (cytosol)
   Genes: WP_040788008.1 and WP_040788009.1 and WP_040788967.1 and WP_040792832.1

11. Fatty acid synthase  n C180, EC 2.3.1.85
   3 H+ + Hexadecanoate (n-C16:0) + Malonyl-CoA + 2 NADPH => CO2 + CoA + H2O + 2 NADP+ + Octadecanoate (n-C18:0)  (cytosol)
   Genes: WP_040790545.1 and WP_083873883.1 and WP_083874656.1 and WP_085995119.1

12. Fatty acid oxidation (octadecanoate)
   ATP + 9 CoA + 8 FAD + 8 H2O + 8 NAD+ + Octadecanoate (n-C18:0) => 9 Acetyl-CoA + AMP + 8 FADH2 + 8 H+ + 8 NADH + Diphosphate  (cytosol)
   Genes: WP_040788008.1 and WP_040788009.1 and WP_040788967.1 and WP_040792832.1

13. FAS200
   3 H+ + Malonyl-CoA + 2 NADPH + Octadecanoate (n-C18:0) => CO2 + CoA + H2O + 2 NADP+ + Arachidic acid  (cytosol)
   Genes: WP_040790545.1 and WP_083873883.1 and WP_083874656.1 and WP_085995119.1

14. Fatty acid synthase  n C181
   4 H+ + Hexadecanoate (n-C16:0) + Malonyl-CoA + 3 NADPH + O2 => CO2 + CoA + 3 H2O + 3 NADP+ + Octadecenoate (n-C18:1)  (cytosol)
   Genes: WP_040790545.1 and WP_083873883.1 and WP_083874656.1 and WP_085995119.1

15. FAO10
   ATP + 9 CoA + 7 FAD + 8 H2O + 8 NAD+ + Octadecenoate (n-C18:1) => 9 Acetyl-CoA + AMP + 7 FADH2 + 8 H+ + 8 NADH + Diphosphate  (cytosol)
   Genes: WP_040788008.1 and WP_040788009.1 and WP_040788967.1 and WP_040792832.1

16. Fatty acid synthase  n C161
   4 H+ + Malonyl-CoA + 3 NADPH + O2 + Tetradecanoate (n-C14:0) => CO2 + CoA + 3 H2O + Hexadecenoate (n-C16:1) + 3 NADP+  (cytosol)
   Genes: WP_040790545.1 and WP_083873883.1 and WP_083874656.1 and WP_085995119.1

17. FAO11
   ATP + 8 CoA + 6 FAD + 7 H2O + Hexadecenoate (n-C16:1) + 7 NAD+ => 8 Acetyl-CoA + AMP + 6 FADH2 + 7 H+ + 7 NADH + Diphosphate  (cytosol)
   Genes: WP_040788008.1 and WP_040788009.1 and WP_040788967.1 and WP_040792832.1

18. PLCD
   H2O + Phosphatidyl 1D myo inositol => 1,2-Diacyl-sn-glycerol (dihexadecanoyl, n-C16:0) + H+ + 1D-myo-Inositol 1-phosphate  (cytosol)

19. PLIPA1E160, EC 3.1.1.32
   H2O + Phosphatidylethanolamine (dihexadecanoyl, n-C16:0) => 2-Acyl-sn-glycero-3-phosphoethanolamine (n-C16:0) + H+ + Hexadecanoate (n-C16:0)  (cytosol)

20. PLIPA1E180, EC 3.1.1.32
   H2O + Phosphatidylethanolamine (dioctadecanoyl, n-C18:0) => 2-Acyl-sn-glycero-3-phosphoethanolamine (n-C18:0) + H+ + Octadecanoate (n-C18:0)  (cytosol)

Genes: WP_040791771.1, WP_040788487.1, WP_040788008.1, WP_040788009.1, WP_040788967.1, WP_040792832.1, WP_040790545.1, WP_083873883.1, WP_083874656.1, WP_085995119.1, WP_040792855.1, WP_051132811.1

Subsystem: Fatty Acid Metabolism